1,6-anhydro-N-acetylmuramate degradation in Otariodibacter oris

Class: Amino-sugar metabolism. Proteins placed by automatic annotation (unreviewed entries).

Member: anhydro-N-acetylmuramic acid kinase (EC 2.7.1.170). Genes: anmK (DES31_0039, A0A420XH93)
  1,6-anhydro-N-acetyl-beta-muramate + ATP + H2O = N-acetyl-D-muramate 6-phosphate + ADP + H(+) [RHEA:24952]
Member: N-acetylmuramic acid 6-phosphate etherase (EC 4.2.1.126). Genes: murQ (DES31_0040, A0A420XHE9)
  N-acetyl-D-muramate 6-phosphate + H2O = N-acetyl-D-glucosamine 6-phosphate + (R)-lactate [RHEA:26410]
